TRNA-queuosine biosynthesis in Rhizobium etli CFN 42

Class: tRNA modification. Proteins placed by automatic annotation (unreviewed entries).

Member: tRNA-guanosine(34) preQ1 transglycosylase (EC 2.4.2.29). Genes: tgt (RHE_CH02117, Q2K8D5)
  7-aminomethyl-7-carbaguanine + guanosine(34) in tRNA = 7-aminomethyl-7-carbaguanosine(34) in tRNA + guanine [RHEA:24104]
